Pathway: Naphthalene degradation - Atrimonas thermophila
KEGG pathway atho00626
Organism: Atrimonas thermophila (Prokaryotes > Bacteria > Atribacterota > Atrimonas)
The steps and any description are KEGG's general ones. This genome's genes are matched to them by orthology.
Class: Metabolism > Xenobiotics biodegradation and metabolism

Reactions
1-Hydroxymethylnaphthalene => 1-Naphthaldehyde. 1-Hydroxymethylnaphthalene + NAD+ <=> 1-Naphthaldehyde + NADH + H+ (R06917, EC 1.1.1.1). Catalysed by alcohol dehydrogenase, propanol-preferring: M15_00520, M15_13050.
(2-Naphthyl)methanol => 2-Naphthaldehyde. (2-Naphthyl)methanol + NAD+ <=> 2-Naphthaldehyde + NADH + H+ (R06927, EC 1.1.1.1). Catalysed by alcohol dehydrogenase, propanol-preferring: M15_00520, M15_13050.
